A KEGG organism pathway
Organism: Eurytemora carolleeae (Eukaryotes > Animals > other Arthropods > Crustaceans)
Derived from the reference map by orthology, which does not show that the pathway is active here.

[Reaction sequence 1 (genes listed for only part of it)]
Step 1: trans,trans-Farnesyl diphosphate => (2E,6E)-Farnesol. Reaction R08144. No gene is listed for this step.
Step 2: (2E,6E)-Farnesol => 2-trans,6-trans-Farnesal. Reaction R03264. No gene is listed for this step.
Step 3: 2-trans,6-trans-Farnesal => Farnesoic acid. 2-trans,6-trans-Farnesal + NAD+ + H2O <=> Farnesoic acid + NADH + H+ (R08146, EC 1.2.1.3). Catalysed by aldehyde dehydrogenase (NAD+): 111695024, 111695716, 111697558, 111707955, 111712006.
Step 4: Farnesoic acid => Methyl farnesoate. Farnesoic acid + S-Adenosyl-L-methionine <=> Methyl farnesoate + S-Adenosyl-L-homocysteine (R08147, EC 2.1.1.325). Catalysed by juvenile hormone-III synthase: 111703382, 111711802.
Step 5: Methyl farnesoate => Juvenile hormone III. Methyl farnesoate + [Reduced NADPH---hemoprotein reductase] + Oxygen <=> Juvenile hormone III + [Oxidized NADPH---hemoprotein reductase] + H2O (R08148, EC 1.14.14.127). Catalysed by methyl farnesoate epoxidase / farnesoate epoxidase: 111710422, 111716236.
Step 6: From the product of step 3: Farnesoic acid => Juvenile hormone III acid. Farnesoic acid + [Reduced NADPH---hemoprotein reductase] + Oxygen <=> Juvenile hormone III acid + [Oxidized NADPH---hemoprotein reductase] + H2O (R10925, EC 1.14.14.128). Catalysed by methyl farnesoate epoxidase / farnesoate epoxidase: 111710422, 111716236.
Step 7: Juvenile hormone III acid => Juvenile hormone III. Juvenile hormone III acid + S-Adenosyl-L-methionine <=> Juvenile hormone III + S-Adenosyl-L-homocysteine (R08151, EC 2.1.1.325). Catalysed by juvenile hormone-III synthase: 111703382, 111711802.

[Reaction sequence 2 (genes listed for only part of it)]
Step 1: 2,22,25-Trideoxyecdysone <=> 2,22-Dideoxyecdysone (R08133, EC 1.14.-.-). Catalysed by ecdysteroid 25-hydroxylase: 111709794.
Step 2: 2,22-Dideoxyecdysone => 2-Deoxyecdysone. 2,22-Dideoxyecdysone + Oxygen + 2 Reduced adrenal ferredoxin + 2 H+ <=> 2-Deoxyecdysone + 2 Oxidized adrenal ferredoxin + H2O (R08134, EC 1.14.15.44). Catalysed by 3-dehydro-2,22-dideoxyecdysone 22-hydroxylase: 111706681.
Step 3: 2-Deoxyecdysone <=> Ecdysone (R08135, EC 1.14.-.-). Catalysed by ecdysteroid 2-hydroxylase: 111695929, 111698131.
Step 4: Ecdysone => 20-Hydroxyecdysone. Reaction R02374. No gene is listed for this step.

[Further reactions]
20-Hydroxyecdysone <=> 20,26-Dihydroxyecdysone (R08143, EC 1.14.-.-). Catalysed by 26-hydroxylase: 111699598.
Cholesterol => 7-Dehydrocholesterol. Cholesterol + Oxygen + NADH + H+ <=> 7-Dehydrocholesterol + NAD+ + 2 H2O (R11007, EC 1.14.19.21). Catalysed by cholesterol 7-desaturase: 111708930, 111716479.
7-Dehydrocholesterol <=> 14alpha-Hydroxy-5beta-cholest-7-ene-3,6-dione (R08132). Catalysed by cytochrome P450 family 307 subfamily A: 111700168.
14alpha-Hydroxy-5beta-cholest-7-ene-3,6-dione <=> 2,22-Dideoxy-3-dehydroecdysone (R08136, EC 1.14.-.-). Catalysed by ecdysteroid 25-hydroxylase: 111709794.
2,22-Dideoxy-3-dehydroecdysone => 3-Dehydro-2-deoxyecdysone. 2,22-Dideoxy-3-dehydroecdysone + Oxygen + 2 Reduced adrenal ferredoxin + 2 H+ <=> 3-Dehydro-2-deoxyecdysone + 2 Oxidized adrenal ferredoxin + H2O (R08138, EC 1.14.15.44). Catalysed by 3-dehydro-2,22-dideoxyecdysone 22-hydroxylase: 111706681.
3-Dehydro-2-deoxyecdysone <=> 3-Dehydroecdysone (R08139, EC 1.14.-.-). Catalysed by ecdysteroid 2-hydroxylase: 111695929, 111698131.
Cholesterol => 7-Dehydrocholesterol. Cholesterol + Oxygen + NADPH + H+ <=> 7-Dehydrocholesterol + NADP+ + 2 H2O (R11008, EC 1.14.19.21). Catalysed by cholesterol 7-desaturase: 111708930, 111716479.

The pathway described above: Insect hormone biosynthesis - Eurytemora carolleeae
KEGG pathway eaf00981
Class: Metabolism > Metabolism of terpenoids and polyketides
